Organism: Zobellia amurskyensis. Proteins placed by automatic annotation (unreviewed entries).

Member: N-acetylmuramic acid 6-phosphate etherase (EC 4.2.1.126). Genes: murQ (D9O36_17355, A0A7X2ZWH0), murQ (D9O36_20550, A0A7X2ZXK6)
  N-acetyl-D-muramate 6-phosphate + H2O = N-acetyl-D-glucosamine 6-phosphate + (R)-lactate [RHEA:26410]

Pathway: N-acetylmuramate degradation (amino-sugar metabolism) in Zobellia amurskyensis.
